L-arginine biosynthesis in Arenimonas fontis

Class: Amino-acid biosynthesis. Proteins placed by automatic annotation (unreviewed entries).

Sub-pathway: N(2)-acetyl-L-ornithine from L-glutamate
Step 2 of 4: acetylglutamate kinase (EC 2.7.2.8). Genes: F0415_09425 (A0A5B2ZAH3)
  N-acetyl-L-glutamate + ATP = N-acetyl-L-glutamyl 5-phosphate + ADP [RHEA:14629]
Step 3 of 4: N-acetyl-gamma-glutamyl-phosphate reductase (EC 1.2.1.38). Genes: argC (F0415_09415, A0A5B2ZBN0)
  N-acetyl-L-glutamate 5-semialdehyde + phosphate + NADP(+) = N-acetyl-L-glutamyl 5-phosphate + NADPH + H(+) [RHEA:21588]

Sub-pathway: carbamoyl phosphate from bicarbonate
Step 1 of 1: carbamoyl-phosphate synthase (glutamine-hydrolyzing) (EC 6.3.5.5). Genes: carA (F0415_00645, A0A5B2ZD17)
  hydrogencarbonate + L-glutamine + 2 ATP + H2O = carbamoyl phosphate + L-glutamate + 2 ADP + phosphate + 2 H(+) [RHEA:18633]
  L-glutamine + H2O = L-glutamate + NH4(+) [RHEA:15889]
Step 1 of 1: carbamoyl-phosphate synthase (glutamine-hydrolyzing) (EC 6.3.5.5); carbamoyl-phosphate synthase (ammonia) (EC 6.3.4.16). Genes: carB (F0415_00635, A0A5B2ZFR5)
  hydrogencarbonate + L-glutamine + 2 ATP + H2O = carbamoyl phosphate + L-glutamate + 2 ADP + phosphate + 2 H(+) [RHEA:18633]
  hydrogencarbonate + NH4(+) + 2 ATP = carbamoyl phosphate + 2 ADP + phosphate + 2 H(+) [RHEA:18029]

Sub-pathway: L-arginine from L-ornithine and carbamoyl phosphate
Step 2 of 3: argininosuccinate synthase (EC 6.3.4.5). Genes: argG (F0415_09435, A0A5B2Z9E2)
  L-citrulline + L-aspartate + ATP = 2-(N(omega)-L-arginino)succinate + AMP + diphosphate + H(+) [RHEA:10932]
Step 3 of 3: argininosuccinate lyase (EC 4.3.2.1). Genes: argH (F0415_09410, A0A5B2ZB86)
  2-(N(omega)-L-arginino)succinate = fumarate + L-arginine [RHEA:24020]

Not placed at a step:
Member: N-acetylornithine carbamoyltransferase (EC 2.1.3.9). Genes: argF' (F0415_09440, A0A5B2Z8L1)
  N(2)-acetyl-L-ornithine + carbamoyl phosphate = N(2)-acetyl-L-citrulline + phosphate + H(+) [RHEA:18609]
Member. Genes: argE' (F0415_09430, A0A5B2ZBH9)
  N(2)-acetyl-L-citrulline + H2O = L-citrulline + acetate [RHEA:61092]
